# Purine metabolism - Singulisphaera acidiphila
KEGG pathway saci00230
Organism: Singulisphaera acidiphila (Prokaryotes > Bacteria > Planctomycetota > Singulisphaera)
Projected from a reference pathway through KEGG orthologs, so not all of it need apply to this organism.
Class: Metabolism > Nucleotide metabolism

De novo purine biosynthesis, PRPP + glutamine => IMP (module M00048, complete in this genome)
Step 1: 5-Phospho-alpha-D-ribose 1-diphosphate + L-Glutamine => 5-Phosphoribosylamine. 5-Phosphoribosylamine + Diphosphate + L-Glutamate <=> L-Glutamine + 5-Phospho-alpha-D-ribose 1-diphosphate + H2O (R01072, EC 2.4.2.14). Catalysed by amidophosphoribosyltransferase: Sinac_2274.
Step 2: 5-Phosphoribosylamine => 5'-Phosphoribosylglycinamide. ATP + 5-Phosphoribosylamine + Glycine <=> ADP + Orthophosphate + 5'-Phosphoribosylglycinamide (R04144, EC 6.3.4.13). Catalysed by phosphoribosylamine---glycine ligase: Sinac_3065.
Step 3: 5'-Phosphoribosylglycinamide => 5'-Phosphoribosyl-N-formylglycinamide. 10-Formyltetrahydrofolate + 5'-Phosphoribosylglycinamide <=> Tetrahydrofolate + 5'-Phosphoribosyl-N-formylglycinamide (R04325, EC 2.1.2.2). Catalysed by phosphoribosylglycinamide formyltransferase 1: Sinac_1572.
Step 4: 5'-Phosphoribosyl-N-formylglycinamide => 2-(Formamido)-N1-(5'-phosphoribosyl)acetamidine. ATP + 5'-Phosphoribosyl-N-formylglycinamide + L-Glutamine + H2O <=> ADP + Orthophosphate + 2-(Formamido)-N1-(5'-phosphoribosyl)acetamidine + L-Glutamate (R04463, EC 6.3.5.3). Catalysed by phosphoribosylformylglycinamidine synthase subunit PurQ / glutaminase: Sinac_5421; phosphoribosylformylglycinamidine synthase subunit PurSL: Sinac_5423.
Step 5: 2-(Formamido)-N1-(5'-phosphoribosyl)acetamidine => Aminoimidazole ribotide. ATP + 2-(Formamido)-N1-(5'-phosphoribosyl)acetamidine <=> ADP + Orthophosphate + Aminoimidazole ribotide (R04208, EC 6.3.3.1). Catalysed by phosphoribosylformylglycinamidine cyclo-ligase: Sinac_6532.
Step 6: Aminoimidazole ribotide => 5-Carboxyamino-1-(5-phospho-D-ribosyl)imidazole. ATP + Aminoimidazole ribotide + HCO3- <=> ADP + Orthophosphate + 5-Carboxyamino-1-(5-phospho-D-ribosyl)imidazole (R07404, EC 6.3.4.18). Catalysed by 5-(carboxyamino)imidazole ribonucleotide synthase: Sinac_5514.
Step 7: 5-Carboxyamino-1-(5-phospho-D-ribosyl)imidazole <=> 1-(5-Phospho-D-ribosyl)-5-amino-4-imidazolecarboxylate (R07405, EC 5.4.99.18). Catalysed by 5-(carboxyamino)imidazole ribonucleotide mutase: Sinac_5513.
Step 8: 1-(5-Phospho-D-ribosyl)-5-amino-4-imidazolecarboxylate <=> 1-(5'-Phosphoribosyl)-5-amino-4-(N-succinocarboxamide)-imidazole. ATP + 1-(5-Phospho-D-ribosyl)-5-amino-4-imidazolecarboxylate + L-Aspartate <=> ADP + Orthophosphate + 1-(5'-Phosphoribosyl)-5-amino-4-(N-succinocarboxamide)-imidazole (R04591, EC 6.3.2.6). Catalysed by phosphoribosylaminoimidazole-succinocarboxamide synthase: Sinac_5969.
Step 9: 1-(5'-Phosphoribosyl)-5-amino-4-(N-succinocarboxamide)-imidazole <=> 1-(5'-Phosphoribosyl)-5-amino-4-imidazolecarboxamide. 1-(5'-Phosphoribosyl)-5-amino-4-(N-succinocarboxamide)-imidazole <=> Fumarate + 1-(5'-Phosphoribosyl)-5-amino-4-imidazolecarboxamide (R04559, EC 4.3.2.2). Catalysed by adenylosuccinate lyase: Sinac_5263.
Step 10: 1-(5'-Phosphoribosyl)-5-amino-4-imidazolecarboxamide => 1-(5'-Phosphoribosyl)-5-formamido-4-imidazolecarboxamide. 10-Formyltetrahydrofolate + 1-(5'-Phosphoribosyl)-5-amino-4-imidazolecarboxamide <=> Tetrahydrofolate + 1-(5'-Phosphoribosyl)-5-formamido-4-imidazolecarboxamide (R04560, EC 2.1.2.3). Catalysed by phosphoribosylaminoimidazolecarboxamide formyltransferase / IMP cyclohydrolase: Sinac_6724.
Step 11: 1-(5'-Phosphoribosyl)-5-formamido-4-imidazolecarboxamide <=> IMP. IMP + H2O <=> 1-(5'-Phosphoribosyl)-5-formamido-4-imidazolecarboxamide (R01127, EC 3.5.4.10). Catalysed by phosphoribosylaminoimidazolecarboxamide formyltransferase / IMP cyclohydrolase: Sinac_6724.

Guanine ribonucleotide biosynthesis, IMP => GDP,GTP (module M00050, complete in this genome)
Step 1: IMP => Xanthosine 5'-phosphate. IMP + NAD+ + H2O <=> Xanthosine 5'-phosphate + NADH + H+ (R01130, EC 1.1.1.205). Catalysed by IMP dehydrogenase: Sinac_7540.
Step 2: Xanthosine 5'-phosphate => GMP. ATP + Xanthosine 5'-phosphate + Ammonia <=> AMP + Diphosphate + GMP (R01230, EC 6.3.5.2). Catalysed by GMP synthase (glutamine-hydrolysing): Sinac_2340. Alternatively: ATP + Xanthosine 5'-phosphate + L-Glutamine + H2O <=> AMP + Diphosphate + GMP + L-Glutamate (R01231, EC 6.3.5.2). Catalysed by GMP synthase (glutamine-hydrolysing): Sinac_2340.
Step 3: GMP <=> GDP. ATP + GMP <=> ADP + GDP (R00332, EC 2.7.4.8). Catalysed by guanylate kinase: Sinac_1492.
Step 4: GDP <=> GTP. ATP + GDP <=> ADP + GTP (R00330, EC 2.7.4.6). Catalysed by nucleoside-diphosphate kinase: Sinac_2589.

Adenine ribonucleotide biosynthesis, IMP => ADP,ATP (module M00049, complete in this genome)
Step 1: IMP => N6-(1,2-Dicarboxyethyl)-AMP. GTP + IMP + L-Aspartate <=> GDP + Orthophosphate + N6-(1,2-Dicarboxyethyl)-AMP (R01135, EC 6.3.4.4). Catalysed by adenylosuccinate synthase: Sinac_6804.
Step 2: N6-(1,2-Dicarboxyethyl)-AMP => AMP. N6-(1,2-Dicarboxyethyl)-AMP <=> Fumarate + AMP (R01083, EC 4.3.2.2). Catalysed by adenylosuccinate lyase: Sinac_5263.
Step 3: AMP <=> ADP. ATP + AMP <=> 2 ADP (R00127, EC 2.7.4.3). Catalysed by adenylate kinase: Sinac_1499, Sinac_6372.
Step 4: ADP <=> ATP. ATP + NDP <=> ADP + Nucleoside triphosphate (R00331, EC 2.7.4.6). Catalysed by nucleoside-diphosphate kinase: Sinac_2589.

Deoxyribonucleotide biosynthesis, ADP/GDP/CDP/UDP => dATP/dGTP/dCTP/dUTP (module M00053, complete in this genome)
Step 1: ADP => dADP. dADP + Thioredoxin disulfide + H2O <=> Thioredoxin + ADP (R02017, EC 1.17.4.1). Catalysed by ribonucleoside-diphosphate reductase alpha chain: Sinac_0900, Sinac_3249; ribonucleoside-diphosphate reductase beta chain: Sinac_0901.
Step 2: dADP <=> dATP. ATP + dADP <=> ADP + dATP (R01137, EC 2.7.4.6). Catalysed by nucleoside-diphosphate kinase: Sinac_2589.
Step 3: New starting compound: GDP => dGDP. dGDP + Thioredoxin disulfide + H2O <=> GDP + Thioredoxin (R02019, EC 1.17.4.1). Catalysed by ribonucleoside-diphosphate reductase alpha chain: Sinac_0900, Sinac_3249; ribonucleoside-diphosphate reductase beta chain: Sinac_0901.
Step 4: dGDP <=> dGTP. ATP + dGDP <=> ADP + dGTP (R01857, EC 2.7.4.6). Catalysed by nucleoside-diphosphate kinase: Sinac_2589.
Step 5: New starting compound: CDP => dCDP. dCDP + Thioredoxin disulfide + H2O <=> Thioredoxin + CDP (R02024, EC 1.17.4.1). Catalysed by ribonucleoside-diphosphate reductase alpha chain: Sinac_0900, Sinac_3249; ribonucleoside-diphosphate reductase beta chain: Sinac_0901.
Step 6: dCDP => dCTP. ATP + dCDP <=> ADP + dCTP (R02326, EC 2.7.4.6). Catalysed by nucleoside-diphosphate kinase: Sinac_2589.
Step 7: New starting compound: UDP => dUDP. dUDP + Thioredoxin disulfide + H2O <=> Thioredoxin + UDP (R02018, EC 1.17.4.1). Catalysed by ribonucleoside-diphosphate reductase alpha chain: Sinac_0900, Sinac_3249; ribonucleoside-diphosphate reductase beta chain: Sinac_0901.
Step 8: dUDP => dUTP. ATP + dUDP <=> ADP + dUTP (R02331, EC 2.7.4.6). Catalysed by nucleoside-diphosphate kinase: Sinac_2589.

Guanine ribonucleotide degradation, GMP => Urate (module M00959, complete in this genome)
Step 1: GMP => Guanosine. GMP + H2O <=> Guanosine + Orthophosphate (R01227, EC 3.1.3.5). Catalysed by 5'-nucleotidase: Sinac_3472, Sinac_2373; 5'/3'-nucleotidase: Sinac_0010, Sinac_6351.
Step 2: Guanosine <=> Guanine. Guanosine + Orthophosphate <=> Guanine + alpha-D-Ribose 1-phosphate (R02147, EC 2.4.2.1). Catalysed by purine-nucleoside phosphorylase: Sinac_1426, Sinac_1303.
Step 3: Guanine => Xanthine. Guanine + H2O <=> Xanthine + Ammonia (R01676, EC 3.5.4.3). Catalysed by guanine deaminase: Sinac_0057.
Step 4: Xanthine => Urate. Xanthine + NAD+ + H2O <=> Urate + NADH + H+ (R02103, EC 1.17.1.4). Catalysed by xanthine dehydrogenase YagR molybdenum-binding subunit: Sinac_6836; xanthine dehydrogenase YagS FAD-binding subunit: Sinac_6837; xanthine dehydrogenase YagT iron-sulfur-binding subunit: Sinac_6835.

Adenine ribonucleotide degradation, AMP => Urate (module M00958, partly present)
Step 1: AMP => IMP. Reaction R00181. No gene is listed for this step.
Step 2: IMP => Inosine. IMP + H2O <=> Inosine + Orthophosphate (R01126, EC 3.1.3.5). Catalysed by 5'-nucleotidase: Sinac_3472, Sinac_2373; 5'/3'-nucleotidase: Sinac_0010, Sinac_6351.
Step 3: From the substrate of step 1: AMP => Adenosine. AMP + H2O <=> Adenosine + Orthophosphate (R00183, EC 3.1.3.5). Catalysed by 5'-nucleotidase: Sinac_3472, Sinac_2373; 5'/3'-nucleotidase: Sinac_0010, Sinac_6351.
Step 4: Adenosine => Inosine. Reaction R01560. No gene is listed for this step.
Step 5: Inosine <=> Hypoxanthine. Inosine + Orthophosphate <=> Hypoxanthine + alpha-D-Ribose 1-phosphate (R01863, EC 2.4.2.1). Catalysed by purine-nucleoside phosphorylase: Sinac_1426, Sinac_1303.
Step 6: Hypoxanthine => Xanthine. Hypoxanthine + NAD+ + H2O <=> Xanthine + NADH + H+ (R01768, EC 1.17.1.4). Catalysed by xanthine dehydrogenase YagR molybdenum-binding subunit: Sinac_6836; xanthine dehydrogenase YagS FAD-binding subunit: Sinac_6837; xanthine dehydrogenase YagT iron-sulfur-binding subunit: Sinac_6835.
Step 7: Xanthine => Urate. Reaction R02103 (Sinac_6836, Sinac_6837, Sinac_6835), as in step 4 of module M00959.

Further reactions
Urate => 5-Hydroxyisourate. Urate + Oxygen + H2O <=> 5-Hydroxyisourate + Hydrogen peroxide (R02106, EC 1.7.3.3). Catalysed by urate oxidase: Sinac_4646.
5-Hydroxyisourate => 5-Hydroxy-2-oxo-4-ureido-2,5-dihydro-1H-imidazole-5-carboxylate. 5-Hydroxyisourate + H2O <=> 5-Hydroxy-2-oxo-4-ureido-2,5-dihydro-1H-imidazole-5-carboxylate (R06601, EC 3.5.2.17). Catalysed by 5-hydroxyisourate hydrolase: Sinac_4645.
D-Ribose 5-phosphate => 5-Phospho-alpha-D-ribose 1-diphosphate. ATP + D-Ribose 5-phosphate <=> AMP + 5-Phospho-alpha-D-ribose 1-diphosphate (R01049, EC 2.7.6.1). Catalysed by ribose-phosphate pyrophosphokinase: Sinac_3055.
1-(5'-Phosphoribosyl)-5-amino-4-imidazolecarboxamide <=> 5-Amino-4-imidazolecarboxyamide. 1-(5'-Phosphoribosyl)-5-amino-4-imidazolecarboxamide + Diphosphate <=> 5-Amino-4-imidazolecarboxyamide + 5-Phospho-alpha-D-ribose 1-diphosphate (R04378, EC 2.4.2.7). Catalysed by adenine phosphoribosyltransferase: Sinac_6448.
AMP => Adenine. AMP + H2O <=> Adenine + D-Ribose 5-phosphate (R00182, EC 3.2.2.4). Catalysed by AMP nucleosidase: Sinac_3451.
Hypoxanthine => IMP. IMP + Diphosphate <=> Hypoxanthine + 5-Phospho-alpha-D-ribose 1-diphosphate (R01132, EC 2.4.2.8). Catalysed by hypoxanthine phosphoribosyltransferase: Sinac_0325.
Adenine <=> Deoxyadenosine. Deoxyadenosine + Orthophosphate <=> Adenine + 2-Deoxy-D-ribose 1-phosphate (R02557, EC 2.4.2.1). Catalysed by purine-nucleoside phosphorylase: Sinac_1426, Sinac_1303.
dAMP <=> dADP. ATP + dAMP <=> ADP + dADP (R01547, EC 2.7.4.3). Catalysed by adenylate kinase: Sinac_1499, Sinac_6372.
dAMP <=> Deoxyadenosine. dAMP + H2O <=> Deoxyadenosine + Orthophosphate (R02088, EC 3.1.3.5). Catalysed by 5'-nucleotidase: Sinac_3472, Sinac_2373; 5'/3'-nucleotidase: Sinac_0010, Sinac_6351.
Deoxyinosine <=> Hypoxanthine. Deoxyinosine + Orthophosphate <=> Hypoxanthine + 2-Deoxy-D-ribose 1-phosphate (R02748, EC 2.4.2.1). Catalysed by purine-nucleoside phosphorylase: Sinac_1426, Sinac_1303.
AMP <=> Adenine. AMP + Diphosphate <=> Adenine + 5-Phospho-alpha-D-ribose 1-diphosphate (R00190, EC 2.4.2.7). Catalysed by adenine phosphoribosyltransferase: Sinac_6448.
Adenosine <=> Adenine. Adenosine + Orthophosphate <=> Adenine + alpha-D-Ribose 1-phosphate (R01561, EC 2.4.2.1). Catalysed by purine-nucleoside phosphorylase: Sinac_1426, Sinac_1303.
Xanthine => Xanthosine 5'-phosphate. Xanthosine 5'-phosphate + Diphosphate <=> Xanthine + 5-Phospho-alpha-D-ribose 1-diphosphate (R02142, EC 2.4.2.8). Catalysed by hypoxanthine phosphoribosyltransferase: Sinac_0325.
Xanthosine 5'-phosphate => Xanthosine. Xanthosine 5'-phosphate + H2O <=> Xanthosine + Orthophosphate (R02719, EC 3.1.3.5). Catalysed by 5'-nucleotidase: Sinac_3472, Sinac_2373; 5'/3'-nucleotidase: Sinac_0010, Sinac_6351.
Xanthosine <=> Xanthine. Xanthosine + Orthophosphate <=> Xanthine + alpha-D-Ribose 1-phosphate (R02297, EC 2.4.2.1). Catalysed by purine-nucleoside phosphorylase: Sinac_1426, Sinac_1303.
Urea => HCO3- + Ammonia. Urea + 2 H2O <=> HCO3- + 2 Ammonia (R13420, EC 3.5.1.5). Catalysed by urease subunit alpha: Sinac_1188, Sinac_1286; urease subunit beta: Sinac_1189, Sinac_1285; urease subunit gamma: Sinac_1190, Sinac_1284.
ADP => P1,P4-Bis(5'-adenosyl)tetraphosphate. ADP + ATP <=> Orthophosphate + P1,P4-Bis(5'-adenosyl)tetraphosphate (R00126, EC 2.7.7.53). Catalysed by ATP adenylyltransferase: Sinac_6466.
ATP => 3',5'-Cyclic AMP. ATP <=> 3',5'-Cyclic AMP + Diphosphate (R00089, EC 4.6.1.1). Catalysed by adenylate cyclase: Sinac_4972, Sinac_6357, Sinac_4915; adenylate cyclase, class 2: Sinac_5239.
3',5'-Cyclic AMP => AMP. 3',5'-Cyclic AMP + H2O <=> AMP (R00191, EC 3.1.4.53). Catalysed by 3',5'-cyclic-AMP phosphodiesterase: Sinac_4674.
Guanine => GMP. GMP + Diphosphate <=> Guanine + 5-Phospho-alpha-D-ribose 1-diphosphate (R01229, EC 2.4.2.8). Catalysed by hypoxanthine phosphoribosyltransferase: Sinac_0325.
dGTP => dGMP. dGTP + H2O <=> dGMP + Diphosphate (R01855, EC 3.6.1.-). Catalysed by XTP/dITP diphosphohydrolase: Sinac_2650.
dGMP <=> Deoxyguanosine. dGMP + H2O <=> Deoxyguanosine + Orthophosphate (R01968, EC 3.1.3.5). Catalysed by 5'-nucleotidase: Sinac_3472, Sinac_2373; 5'/3'-nucleotidase: Sinac_0010, Sinac_6351.
dGMP <=> dGDP. ATP + dGMP <=> ADP + dGDP (R02090, EC 2.7.4.8). Catalysed by guanylate kinase: Sinac_1492.
N6-Succino-2-amino-2'-deoxyadenylate => dZMP. N6-Succino-2-amino-2'-deoxyadenylate <=> dZMP + Fumarate (R12851, EC 4.3.2.2). Catalysed by adenylosuccinate lyase: Sinac_5263.
dZMP => dZDP. dZMP + ATP <=> dZDP + ADP (R12852, EC 2.7.4.8). Catalysed by guanylate kinase: Sinac_1492.
dZDP => dZTP. dZDP + ATP <=> dZTP + ADP (R12853, EC 2.7.4.6). Catalysed by nucleoside-diphosphate kinase: Sinac_2589.
Deoxyguanosine <=> Guanine. Deoxyguanosine + Orthophosphate <=> Guanine + 2-Deoxy-D-ribose 1-phosphate (R01969, EC 2.4.2.1). Catalysed by purine-nucleoside phosphorylase: Sinac_1426, Sinac_1303.
GTP => 3',5'-Cyclic GMP. GTP <=> 3',5'-Cyclic GMP + Diphosphate (R00434, EC 4.6.1.1). Catalysed by adenylate cyclase: Sinac_4972, Sinac_6357, Sinac_4915; adenylate cyclase, class 2: Sinac_5239.
IDP <=> ITP. ATP + IDP <=> ADP + ITP (R00722, EC 2.7.4.6). Catalysed by nucleoside-diphosphate kinase: Sinac_2589.
ITP => IMP. ITP + H2O <=> IMP + Diphosphate (R00720, EC 3.6.1.66). Catalysed by XTP/dITP diphosphohydrolase: Sinac_2650.
ADP-ribose => D-Ribose 5-phosphate. ADP-ribose + H2O <=> AMP + D-Ribose 5-phosphate (R01054, EC 3.6.1.13, 3.6.1.-). Catalysed by ADP-ribose diphosphatase: Sinac_5018, Sinac_0814.
alpha-D-Ribose 1-phosphate <=> D-Ribose 5-phosphate (R01057, EC 5.4.2.2). Catalysed by phosphoglucomutase: Sinac_5822.
XTP => Xanthosine 5'-phosphate. XTP + H2O <=> Xanthosine 5'-phosphate + Diphosphate (R02720, EC 3.6.1.66). Catalysed by XTP/dITP diphosphohydrolase: Sinac_2650.
dIDP <=> dITP. ATP + dIDP <=> ADP + dITP (R03530, EC 2.7.4.6). Catalysed by nucleoside-diphosphate kinase: Sinac_2589.
dITP => 2'-Deoxyinosine 5'-phosphate. dITP + H2O <=> 2'-Deoxyinosine 5'-phosphate + Diphosphate (R03531, EC 3.6.1.66). Catalysed by XTP/dITP diphosphohydrolase: Sinac_2650.
2',3'-Cyclic AMP => 3'-AMP. 2',3'-Cyclic AMP + H2O <=> 3'-AMP (R03537, EC 3.1.4.16). Catalysed by 2',3'-cyclic-nucleotide 2'-phosphodiesterase: Sinac_2252.
3'-AMP => Adenosine. 3'-AMP + H2O <=> Adenosine + Orthophosphate (R01562, EC 3.1.3.6). Catalysed by 5'/3'-nucleotidase: Sinac_0010, Sinac_6351.
2',3'-Cyclic GMP => Guanosine 3'-phosphate. 2',3'-Cyclic GMP + H2O <=> Guanosine 3'-phosphate (R05135, EC 3.1.4.16). Catalysed by 2',3'-cyclic-nucleotide 2'-phosphodiesterase: Sinac_2252.
Guanosine 3'-phosphate => Guanosine. Guanosine 3'-phosphate + H2O <=> Guanosine + Orthophosphate (R02148, EC 3.1.3.6). Catalysed by 5'/3'-nucleotidase: Sinac_0010, Sinac_6351.
Sulfate => Adenylyl sulfate. ATP + Sulfate <=> Diphosphate + Adenylyl sulfate (R00529, EC 2.7.7.4). Catalysed by bifunctional enzyme CysN/CysC: Sinac_4068; sulfate adenylyltransferase subunit 2: Sinac_4067; sulfate adenylyltransferase: Sinac_5116.
Adenylyl sulfate => 3'-Phosphoadenylyl sulfate. ATP + Adenylyl sulfate <=> ADP + 3'-Phosphoadenylyl sulfate (R00509, EC 2.7.1.25). Catalysed by bifunctional enzyme CysN/CysC: Sinac_4068.
Adenylyl sulfate => P1,P4-Bis(5'-adenosyl)tetraphosphate. Adenylyl sulfate + ATP <=> Sulfate + P1,P4-Bis(5'-adenosyl)tetraphosphate (R01618, EC 2.7.7.53). Catalysed by ATP adenylyltransferase: Sinac_6466.

Modules complete in this genome
De novo purine biosynthesis, PRPP + glutamine => IMP (M00048)
Adenine ribonucleotide biosynthesis, IMP => ADP,ATP (M00049)
Guanine ribonucleotide biosynthesis, IMP => GDP,GTP (M00050)
Deoxyribonucleotide biosynthesis, ADP/GDP/CDP/UDP => dATP/dGTP/dCTP/dUTP (M00053)
PRPP biosynthesis, ribose-5P => PRPP (M00005)
Guanine ribonucleotide degradation, GMP => Urate (M00959)
